Organism: Lactobacillus apis. Proteins placed by automatic annotation (unreviewed entries).

Other members. Genes: dxs (JF72_00540, A0A0F4LW65)

Pathway: 1-deoxy-D-xylulose 5-phosphate biosynthesis (metabolic intermediate biosynthesis) in Lactobacillus apis.
